2020506.3 (emmamglass/ProbioticsAndWomensHealth): Nitrotoluene degradation
Organism: Tetzosporium hominis
3 reactions and 1 gene.
The model file names no subsystems; reactions are grouped by the subsystem or pathway that their identifiers have in BiGG, VMH, KEGG or MetaCyc, so a group may be only a fragment of its pathway.
Gene identifiers with a prefix, such as aug:URS_2863, appear to be sequence matches in KEGG and can belong to other species.

1. rxn07804 (rxn07804_c), EC 1.-.-.-
   Trinitrotoluene + 2 NADPH + 2 H+ <-> 4-Hydroxylamino-2,6-dinitrotoluene + H2O + 2 NADP  (cytosol)
   Genes: aug:URS_2863

2. rxn07807 (rxn07807_c), EC 1.-.-.-
   2 NADH + 2 H+ + Trinitrotoluene <-> 2 NAD + H2O + 4-Hydroxylamino-2,6-dinitrotoluene  (cytosol)
   Genes: aug:URS_2863

3. rxn07832 (rxn07832_c), EC 1.-.-.-
   2 NADH + 2 H+ + Trinitrotoluene <-> 2-Hydroxylamino-4,6-dinitrotoluene + H2O + 2 NAD  (cytosol)
   Genes: aug:URS_2863